A KEGG organism pathway
Organism: Methylocystis echinoides (Prokaryotes > Bacteria > Alphaproteobacteria > Methylocystis)
The steps and any description are KEGG's general ones. This genome's genes are matched to them by orthology.
Only part of this genome's gene assignments is listed here.

[Reaction sequence 1 (genes listed for only part of it)]
(1) D-Fructose 6-phosphate + D-Glyceraldehyde 3-phosphate <=> D-Erythrose 4-phosphate + D-Xylulose 5-phosphate (R01067, EC 2.2.1.1). Catalysed by transketolase: tkt (RVU70_05930), RVU70_14745.
(2) D-Erythrose 4-phosphate + D-Fructose 6-phosphate <=> Sedoheptulose 7-phosphate + D-Glyceraldehyde 3-phosphate. Reaction R08575.
(3) Sedoheptulose 7-phosphate + D-Glyceraldehyde 3-phosphate <=> D-Ribose 5-phosphate + D-Xylulose 5-phosphate (R01641, EC 2.2.1.1). Catalysed by transketolase: tkt, RVU70_14745.
(4) D-Xylulose 5-phosphate <=> D-Ribulose 5-phosphate. D-Ribulose 5-phosphate <=> D-Xylulose 5-phosphate (R01529, EC 5.1.3.1). Catalysed by ribulose-phosphate 3-epimerase: rpe (RVU70_05940).
(5) D-Ribulose 5-phosphate <=> D-Ribose 5-phosphate. D-Ribose 5-phosphate <=> D-Ribulose 5-phosphate (R01056, EC 5.3.1.6). Catalysed by ribose 5-phosphate isomerase A: rpiA (RVU70_11190).

[Reaction sequence 2 (genes listed for only part of it)]
(1) beta-D-Glucose 6-phosphate => D-Glucono-1,5-lactone 6-phosphate. Reaction R02736 or R10907.
(2) D-Glucono-1,5-lactone 6-phosphate => 6-Phospho-D-gluconate. Reaction R02035.
(3) 6-Phospho-D-gluconate => D-Ribulose 5-phosphate. Reaction R01528 or R10221.
(4) D-Ribulose 5-phosphate <=> D-Xylulose 5-phosphate. Reaction R01529 (rpe), as in step 4 of reaction sequence 1.
(5) From the product of step 3: D-Ribulose 5-phosphate <=> D-Ribose 5-phosphate. Reaction R01056 (rpiA), as in step 5 of reaction sequence 1.
(6) D-Ribose 5-phosphate + D-Xylulose 5-phosphate <=> Sedoheptulose 7-phosphate + D-Glyceraldehyde 3-phosphate. Reaction R01641 (tkt, RVU70_14745), as in step 3 of reaction sequence 1.
(7) Sedoheptulose 7-phosphate + D-Glyceraldehyde 3-phosphate <=> D-Erythrose 4-phosphate + D-Fructose 6-phosphate. Reaction R08575.
(8) D-Erythrose 4-phosphate + D-Xylulose 5-phosphate <=> D-Fructose 6-phosphate + D-Glyceraldehyde 3-phosphate. Reaction R01067 (tkt, RVU70_14745), as in step 1 of reaction sequence 1.
(9) D-Fructose 6-phosphate <=> alpha-D-Glucose 6-phosphate. alpha-D-Glucose 6-phosphate <=> D-Fructose 6-phosphate (R13199, EC 5.3.1.9). Catalysed by glucose-6-phosphate isomerase: pgi (RVU70_02740).
(10) alpha-D-Glucose 6-phosphate <=> beta-D-Glucose 6-phosphate (R02739, EC 5.3.1.9). Catalysed by glucose-6-phosphate isomerase: pgi.

[Further reactions]
- D-Fructose 1,6-bisphosphate <=> D-Glyceraldehyde 3-phosphate. D-Fructose 1,6-bisphosphate <=> Glycerone phosphate + D-Glyceraldehyde 3-phosphate (R01068, EC 4.1.2.13). Catalysed by fructose-bisphosphate aldolase, class II: fba (RVU70_05935).
- alpha-D-Glucose 6-phosphate <=> beta-D-Fructose 6-phosphate (R02740, EC 5.3.1.9). Catalysed by glucose-6-phosphate isomerase: pgi.
- alpha-D-Ribose 1-phosphate <=> D-Ribose 5-phosphate (R01057, EC 5.4.2.2). Catalysed by phosphoglucomutase: RVU70_12555.

This pathway is Pentose phosphate pathway - Methylocystis echinoides.
KEGG pathway meci00030
Class: Metabolism > Carbohydrate metabolism

[Modules complete in this genome]
- Pentose phosphate pathway, non-oxidative phase, fructose-6P => ribose-5P (M00007)
